N-acetylmuramate degradation in Thermomonospora curvata DSM 43183

Class: Amino-sugar metabolism. Proteins placed by automatic annotation (unreviewed entries).

Member: N-acetylmuramic acid 6-phosphate etherase (EC 4.2.1.126). Genes: murQ (Tcur_4021, D1AF06)
  N-acetyl-D-muramate 6-phosphate + H2O = N-acetyl-D-glucosamine 6-phosphate + (R)-lactate [RHEA:26410]
